Tetrahydrofolate interconversion in Rickettsia montanensis str. OSU 85-930

Class: One-carbon metabolism. Proteins placed by automatic annotation (unreviewed entries).

Member: glycine hydroxymethyltransferase (EC 2.1.2.1); D-alanine 2-hydroxymethyltransferase (EC 2.1.2.7). Genes: glyA (MCI_02980, H8KCU5)
  (6R)-5,10-methylene-5,6,7,8-tetrahydrofolate + glycine + H2O = (6S)-5,6,7,8-tetrahydrofolate + L-serine [RHEA:15481]
  (6R)-5,10-methylene-5,6,7,8-tetrahydrofolate + D-alanine + H2O = 2-methylserine + (6S)-5,6,7,8-tetrahydrofolate [RHEA:10064]
Member: methylenetetrahydrofolate dehydrogenase (NADP(+)) (EC 1.5.1.5); methenyltetrahydrofolate cyclohydrolase (EC 3.5.4.9). Genes: folD (MCI_00300, H8KA93)
  (6R)-5,10-methylene-5,6,7,8-tetrahydrofolate + NADP(+) = (6R)-5,10-methenyltetrahydrofolate + NADPH [RHEA:22812]
  (6R)-5,10-methenyltetrahydrofolate + H2O = (6R)-10-formyltetrahydrofolate + H(+) [RHEA:23700]
